(R,R)-butane-2,3-diol biosynthesis in Corynebacterium frankenforstense DSM 45800

Class: Polyol metabolism. Proteins placed by automatic annotation (unreviewed entries).

Sub-pathway: (R,R)-butane-2,3-diol from pyruvate
Step 2 of 3: acetolactate decarboxylase (EC 4.1.1.5). Genes: CFRA_04455 (A0A1L7CS36)
  (2S)-2-acetolactate + H(+) = (R)-acetoin + CO2 [RHEA:21580]
